Chromatin organisation > nucleosome remodeling > ISWI chromatin remodeling complexes > shared ATPase component (CHR11/CHR17)
Chenopodium quinoa, MapMan bin assignment (PLAZA 5.0)

Identifier: 12.4.2.1
Parent bin: Chromatin organisation > nucleosome remodeling > ISWI chromatin remodeling complexes

Genes assigned to this bin (2):
- LOC110715254 (ISWI chromatin-remodeling complex ATPase CHR17-like)
- LOC110728697 (ISWI chromatin-remodeling complex ATPase CHR17)
